Organism: Phyllobacterium bourgognense. Proteins placed by automatic annotation (unreviewed entries).

Sub-pathway: glycine from L-serine
Step 1 of 1: glycine hydroxymethyltransferase (EC 2.1.2.1). Genes: glyA (C7476_103207, A0A368YYT9)
  (6R)-5,10-methylene-5,6,7,8-tetrahydrofolate + glycine + H2O = (6S)-5,6,7,8-tetrahydrofolate + L-serine [RHEA:15481]

Pathway: glycine biosynthesis (amino-acid biosynthesis) in Phyllobacterium bourgognense.
